# Vancomycin resistance - Candidatus Planktophila sulfonica
KEGG pathway psuf01502
Organism: Candidatus Planktophila sulfonica (Prokaryotes > Bacteria > Actinomycetota > Planktophila)
Genes are placed on KEGG's reference pathway by orthology. The organism may not use every step.
Class: Human Diseases > Drug resistance: antimicrobial

Genes:
* A1sIA56_04265: D-alanine-D-alanine ligase [K01921; EC 6.3.2.4]
* A1sIA56_05405: alanine racemase [K01775; EC 5.1.1.1]
* A1sIA56_02695: UDP-N-acetylmuramoyl-tripeptide--D-alanyl-D-alanine ligase [K01929; EC 6.3.2.10]
* A1sIA56_02700: phospho-N-acetylmuramoyl-pentapeptide-transferase [K01000; EC 2.7.8.13]
* A1sIA56_02715: UDP-N-acetylglucosamine--N-acetylmuramyl-(pentapeptide) pyrophosphoryl-undecaprenol N-acetylglucosamine transferase [K02563; EC 2.4.1.227]
